MapMan bin: Vesicle trafficking > Golgi-ER retrograde trafficking > Coat protein I (COPI) coatomer machinery > coat protein complex > subunit alpha
Species: Setaria viridis
Database: MapMan bin assignment (PLAZA 5.0)
Identifier: 22.2.1.1.1
Parent bin: Vesicle trafficking > Golgi-ER retrograde trafficking > Coat protein I (COPI) coatomer machinery > coat protein complex

Genes assigned to this bin (2):
- LOC117836961 (coatomer subunit alpha-3)
- LOC117854762 (coatomer subunit alpha-3)
